RNA degradation - Yersinia aldovae
KEGG pathway yal03018
Organism: Yersinia aldovae (Prokaryotes > Bacteria > Enterobacteria > Yersinia)
Projected from a reference pathway through KEGG orthologs, so not all of it need apply to this organism.
Class: Genetic Information Processing > Folding, sorting and degradation

## Genes
- rppH (AT01_1644): RNA pyrophosphohydrolase [K08311; EC 3.6.1.-]
- AT01_894: ribonuclease, Rne/Rng family domain protein [K08300; EC 3.1.26.12]
- AT01_2305: DEAD/DEAH box helicase family protein [K03732; EC 5.6.2.7]
- eno (AT01_3275): phosphopyruvate hydratase [K01689; EC 4.2.1.11]
- pnp (AT01_2975): polyribonucleotide nucleotidyltransferase [K00962; EC 2.7.7.8]
- AT01_3868: hypothetical protein [K11927; EC 5.6.2.7]
- rnr (AT01_2921): ribonuclease R [K12573; EC 3.1.13.1]
- AT01_2977: DEAD/DEAH box helicase family protein [K05592; EC 5.6.2.7]
- recQ (AT01_2265): ATP-dependent DNA helicase RecQ [K03654; EC 5.6.2.4]
- rho (AT01_2303): transcription termination factor Rho [K03628]
- pfkA (AT01_2391): 6-phosphofructokinase [K00850; EC 2.7.1.11]
- dnaK (AT01_3125): chaperone protein DnaK [K04043]
- groL (AT01_2888): chaperonin GroL [K04077; EC 5.6.1.7]
- hfq (AT01_2914): RNA chaperone Hfq [K03666]
- ppk1 (AT01_3589): polyphosphate kinase 1 [K00937; EC 2.7.4.1]
- pcnB (AT01_3248): poly(A) polymerase [K00970; EC 2.7.7.19]
